Pathway: Styrene degradation - Pseudomonas marginalis
KEGG pathway pmab00643
Organism: Pseudomonas marginalis (Prokaryotes > Bacteria > other Gammaproteobacteria > Pseudomonas)
Genes are placed on KEGG's reference pathway by orthology. The organism may not use every step.
Only part of this genome's gene assignments is listed here.
Class: Metabolism > Xenobiotics biodegradation and metabolism

Reactions:
  Homogentisate => 4-Maleylacetoacetate. Homogentisate + Oxygen <=> 4-Maleylacetoacetate (R02519, EC 1.13.11.5). Catalysed by homogentisate 1,2-dioxygenase: hmgA (U0037_05150).
  4-Maleylacetoacetate <=> 4-Fumarylacetoacetate (R03181, EC 5.2.1.2). Catalysed by maleylacetoacetate isomerase: maiA (U0037_05160).
  4-Fumarylacetoacetate => Fumarate + Acetoacetate. Acetoacetate + Fumarate <=> 4-Fumarylacetoacetate + H2O (R01364, EC 3.7.1.2). Catalysed by fumarylacetoacetase: fahA (U0037_05155).
  Acrylonitrile => Acrylamide. Acrylamide <=> Acrylonitrile + H2O (R05379, EC 4.2.1.84). Catalysed by nitrile hydratase subunit alpha: nthA (U0037_16035); nitrile hydratase subunit beta: nthB (U0037_16040).
  Phenylacetonitrile => 2-Phenylacetamide. Phenylacetonitrile + H2O <=> 2-Phenylacetamide (R07854, EC 4.2.1.84). Catalysed by nitrile hydratase subunit alpha: nthA; nitrile hydratase subunit beta: nthB.
  Phenylacetonitrile => Phenylacetic acid. Phenylacetonitrile + 2 H2O <=> Phenylacetic acid + Ammonia (R07855, EC 3.5.5.1). Catalysed by nitrilase: U0037_13560.
